One subsystem of Gut microbiome atlas model msp_0770, a genome-scale metabolic model of unclassified Lachnoclostridium (metagenomic species pangenome msp_0770): 8 reactions.
The model file names no subsystems; reactions are grouped by the subsystem or pathway that their identifiers have in BiGG, VMH, KEGG or MetaCyc, so a group may be only a fragment of its pathway.

reaction | equation | compartment | EC | gene rule | PMID
Glycerol:NAD+ oxidoreductase | NADH + H+ + D-Glyceraldehyde -> NAD + Glycerol | cytosol | 1.1.1.1, 1.1.1.2, 1.1.1.21, 1.1.1.72 | - | -
ATP:glycerol 3-phosphotransferase | ATP + Glycerol -> ADP + Glycerol-3-phosphate | cytosol | 2.7.1.30 | - | -
acyl-CoA:sn-glycerol-3-phosphate 1-O-acyltransferase | Glycerol-3-phosphate + Acyl-CoA -> CoA + 1-Acyl-sn-glycerol 3-phosphate | cytosol | 2.3.1.15 | - | -
1-acylglycerol-3-phosphate O-acyltransferase | 1-Acyl-sn-glycerol 3-phosphate + Acyl-CoA -> CoA + 1,2-diacyl-sn-glycerol 3-phosphate | cytosol | 2.3.1.51 | - | -
Glycerol:NADP+ oxidoreductase | NADPH + H+ + D-Glyceraldehyde -> NADP + Glycerol | cytosol | 1.1.1.1, 1.1.1.2, 1.1.1.21, 1.1.1.72 | - | -
Phosphatidylglycerol:membrane-derived-oligosaccharide-D-glucose | Phosphatidylglycerol + Diglucosyl-diacylglycerol <-> 1,2-Diacyl-sn-glycerol + Glycerophosphoglycoglycerolipid | cytosol | 2.7.8.20 | - | -
ATP:1,2-diacylglycerol 3-phosphotransferase | ATP + 1,2-Diacyl-sn-glycerol -> ADP + 1,2-diacyl-sn-glycerol 3-phosphate | cytosol | 2.7.1.107 | - | -
Digalactosyl-diacylglycerol galactohydrolase | H2O + DGDG -> Galactose + MGDG | cytosol | 3.2.1.22 | - | -

Subsystem: Glycerolipid metabolism